DTDP-L-rhamnose biosynthesis in Streptococcus pseudoporcinus LQ 940-04

Class: Carbohydrate biosynthesis. Proteins placed by automatic annotation (unreviewed entries).

Other members. Genes: rfbD (STRPS_0159, G5K6S2)
